L-methionine biosynthesis via de novo pathway in Halarchaeum nitratireducens

Class: Amino-acid biosynthesis. Proteins placed by automatic annotation (unreviewed entries).

Sub-pathway: L-homoserine from L-aspartate
Step 1 of 3: aspartate kinase (EC 2.7.2.4). Genes: GCM10009021_31180 (A0A830GEG0)
  L-aspartate + ATP = 4-phospho-L-aspartate + ADP [RHEA:23776]

Sub-pathway: O-acetyl-L-homoserine from L-homoserine
Step 1 of 1: homoserine O-acetyltransferase (EC 2.3.1.31). Genes: metXA (GCM10009021_00310, A0A830G716)
  L-homoserine + acetyl-CoA = O-acetyl-L-homoserine + CoA [RHEA:13701]

Not placed at a step:
Other members. Genes: GCM10009021_01810 (A0A830G7H3), GCM10009021_24230 (A0A830GDW7)
